RNA processing > mRNA sequestration > mRNA endoribonuclease (G3BP)
Actinidia chinensis, MapMan bin assignment (PLAZA 5.0)

Identifier: 16.8.1
Parent bin: RNA processing > mRNA sequestration

Genes assigned to this bin (13):
Actinidia19913 Actinidia31936 Actinidia35040 Actinidia13951 Actinidia23762 Actinidia11374 Actinidia28629 Actinidia09463 Actinidia34724 Actinidia30128 Actinidia30045 Actinidia39931 Actinidia27245
